# Fluorobenzoate degradation - Actinocatenispora sera
KEGG pathway aser00364
Organism: Actinocatenispora sera (Prokaryotes > Bacteria > Actinomycetota > Actinocatenispora)
Projected from a reference pathway through KEGG orthologs, so not all of it need apply to this organism.
Class: Metabolism > Xenobiotics biodegradation and metabolism

Reactions:
5-Fluoromuconolactone => 2-Maleylacetate. 5-Fluoromuconolactone + H2O <=> 2-Maleylacetate + Hydrofluoric acid (R08120, EC 3.1.1.45). Catalysed by carboxymethylenebutenolidase: Asera_07080, Asera_40670.
4-Fluoromuconolactone => 2-Maleylacetate. 4-Fluoromuconolactone + H2O <=> 2-Maleylacetate + Hydrofluoric acid (R08121, EC 3.1.1.45). Catalysed by carboxymethylenebutenolidase: Asera_07080, Asera_40670.
